One subsystem of EMBL GEMs Thiothrix eikelboomii ATCC 49788, a genome-scale metabolic model of Thiothrix eikelboomii ATCC 49788: 7 reactions and 4 genes.
The model file names no subsystems; reactions are grouped by the subsystem or pathway that their identifiers have in BiGG, VMH, KEGG or MetaCyc, so a group may be only a fragment of its pathway.

1. Arginase, EC 3.5.3.1
   L-Arginine + H2O -> Urea + L Ornithine  (cytosol)
   Genes: WP_078923958.1

2. Ornithine carbamoyltransferase, EC 2.1.3.3
   Carbamoyl phosphate + L Ornithine <-> L-Citrulline + H+ + Phosphate  (cytosol)

3. Histidinol phosphate transaminase, EC 2.6.1.9
   L-Glutamate + 3-(Imidazol-4-yl)-2-oxopropyl phosphate -> 2-Oxoglutarate + H+ + L-Histidinol phosphate  (cytosol)
   Genes: WP_078921276.1 or WP_078923497.1

4. Methylmalonate semialdehyde dehydrogenase  acylating
   CoA + NAD+ + S Methylmalonate semialdehyde -> CO2 + NADH + Propanoyl-CoA  (cytosol)

5. O succinylhomoserine lyase  methanethiol, EC 4.2.99.9
   O-Succinyl-L-homoserine + Methanethiol -> H+ + L-Methionine + Succinate  (cytosol)

6. L methionine S oxide reductase  H2O2
   Hydrogen peroxide + L-Methionine -> H2O + L Methionine S oxide  (cytosol)
   Genes: WP_078922141.1

7. L methionine S oxide reductase  trdrd, EC 1.8.4.13, 1.8.4.14
   Reduced thioredoxin + L Methionine S oxide -> H2O + L-Methionine + Oxidized thioredoxin  (cytosol)
   Genes: WP_078922141.1

Subsystem: Amino acids and related molecules